# Teichoic acid biosynthesis - Tritonibacter scottomollicae
KEGG pathway tsco00552
Organism: Tritonibacter scottomollicae (Prokaryotes > Bacteria > Alphaproteobacteria > Tritonibacter)
Genes are placed on KEGG's reference pathway by orthology. The organism may not use every step.
Class: Metabolism > Glycan biosynthesis and metabolism

[Reactions]
  di-trans,poly-cis-Undecaprenyl diphosphate => di-trans,poly-cis-Undecaprenyl phosphate. di-trans,poly-cis-Undecaprenyl diphosphate + H2O <=> di-trans,poly-cis-Undecaprenyl phosphate + Orthophosphate (R05627, EC 3.6.1.27). Catalysed by undecaprenyl-diphosphatase: R1T40_17090.
